MapMan bin: RNA biosynthesis > RNA polymerase II-dependent transcription > transcription co-activation > MEDIATOR complex > tail module > component MED14
Species: Erigeron canadensis
Database: MapMan bin assignment (PLAZA 5.0)
Identifier: 15.3.4.4.3.4
Parent bin: RNA biosynthesis > RNA polymerase II-dependent transcription > transcription co-activation > MEDIATOR complex > tail module

Genes assigned to this bin (1):
- ECA240G2739
